Prephenate biosynthesis in Mobilisporobacter senegalensis

Class: Metabolic intermediate biosynthesis. Proteins placed by automatic annotation (unreviewed entries).

Sub-pathway: prephenate from chorismate
Step 1 of 1: chorismate mutase (EC 5.4.99.5); prephenate dehydratase (EC 4.2.1.51). Genes: EDD66_10588 (A0A3N1XN75)
  chorismate = prephenate [RHEA:13897]
  prephenate + H(+) = 3-phenylpyruvate + CO2 + H2O [RHEA:21648]
